Pathway: Teichoic acid biosynthesis - Virgibacillus phasianinus
KEGG pathway vil00552
Organism: Virgibacillus phasianinus (Prokaryotes > Bacteria > Bacilli > Virgibacillus)
Projected from a reference pathway through KEGG orthologs, so not all of it need apply to this organism.
Class: Metabolism > Glycan biosynthesis and metabolism

[Reactions]
- di-trans,poly-cis-Undecaprenyl diphosphate => di-trans,poly-cis-Undecaprenyl phosphate. di-trans,poly-cis-Undecaprenyl diphosphate + H2O <=> di-trans,poly-cis-Undecaprenyl phosphate + Orthophosphate (R05627, EC 3.6.1.27). Catalysed by undecaprenyl-diphosphatase: CFK37_11795, CFK37_00615; undecaprenyl-diphosphatase: CFK37_19065.
- UDP-N-acetyl-D-glucosamine + di-trans,poly-cis-Undecaprenyl phosphate => N-Acetyl-alpha-D-glucosaminyl-diphospho-ditrans,octacis-undecaprenol. UDP-N-acetyl-D-glucosamine + di-trans,poly-cis-Undecaprenyl phosphate <=> N-Acetyl-alpha-D-glucosaminyl-diphospho-ditrans,octacis-undecaprenol + UMP (R12859, EC 2.7.8.33). Catalysed by UDP-GlcNAc:undecaprenyl-phosphate/decaprenyl-phosphate GlcNAc-1-phosphate transferase: CFK37_08115, CFK37_08135, CFK37_08320.
- N-Acetyl-alpha-D-glucosaminyl-diphospho-ditrans,octacis-undecaprenol + UDP-N-acetyl-D-mannosamine => N-Acetyl-beta-D-mannosaminyl-(1->4)-N-acetyl-alpha-D-glucosaminyl-diphospho-ditrans,octacis-undecaprenol. UDP-N-acetyl-D-mannosamine + N-Acetyl-alpha-D-glucosaminyl-diphospho-ditrans,octacis-undecaprenol <=> N-Acetyl-beta-D-mannosaminyl-(1->4)-N-acetyl-alpha-D-glucosaminyl-diphospho-ditrans,octacis-undecaprenol + UDP (R06129, EC 2.4.1.187). Catalysed by N-acetylglucosaminyldiphosphoundecaprenol N-acetyl-beta-D-mannosaminyltransferase: CFK37_08160.
- N-Acetyl-beta-D-mannosaminyl-(1->4)-N-acetyl-alpha-D-glucosaminyl-diphospho-ditrans,octacis-undecaprenol + CDP-glycerol => 4-O-[(2R)-1-Glycerophospho]-N-acetyl-beta-D-mannosaminyl-(1->4)-N-acetyl-alpha-D-glucosaminyl-diphospho-ditrans,octacis-undecaprenol. CDP-glycerol + N-Acetyl-beta-D-mannosaminyl-(1->4)-N-acetyl-alpha-D-glucosaminyl-diphospho-ditrans,octacis-undecaprenol <=> CMP + 4-O-[(2R)-1-Glycerophospho]-N-acetyl-beta-D-mannosaminyl-(1->4)-N-acetyl-alpha-D-glucosaminyl-diphospho-ditrans,octacis-undecaprenol (R12860, EC 2.7.8.44). Catalysed by teichoic acid glycerol-phosphate primase: CFK37_08170.
- CDP-glycerol + 4-O-[(2R)-1-Glycerophospho]-N-acetyl-beta-D-mannosaminyl-(1->4)-N-acetyl-alpha-D-glucosaminyl-diphospho-ditrans,octacis-undecaprenol => PolyGroP-WTA. n CDP-glycerol + 4-O-[(2R)-1-Glycerophospho]-N-acetyl-beta-D-mannosaminyl-(1->4)-N-acetyl-alpha-D-glucosaminyl-diphospho-ditrans,octacis-undecaprenol <=> n CMP + PolyGroP-WTA (R12861, EC 2.7.8.12). Catalysed by CDP-glycerol glycerophosphotransferase: CFK37_08190.
- UDP-N-acetyl-alpha-D-glucosamine => UDP-2-acetamido-4-dehydro-2,6-dideoxyglucose. UDP-N-acetyl-alpha-D-glucosamine <=> UDP-2-acetamido-4-dehydro-2,6-dideoxyglucose + H2O (R10266, EC 4.2.1.135). Catalysed by UDP-N-acetylglucosamine 4,6-dehydratase: CFK37_08960, CFK37_16975.
- Phosphatidylglycerol + Glc2-DAG => GroP-Glc2DAG. Phosphatidylglycerol + Glc2-DAG <=> 1,2-Diacyl-sn-glycerol + GroP-Glc2DAG (R12900, EC 2.7.8.20). Catalysed by lipoteichoic acid synthase: CFK37_04495, CFK37_00400, CFK37_14100.
- Phosphatidylglycerol + GroP-Glc2DAG => Polyglycerolphosphate lipoteichoic acid. n Phosphatidylglycerol + GroP-Glc2DAG <=> n 1,2-Diacyl-sn-glycerol + Polyglycerolphosphate lipoteichoic acid (R12901). Catalysed by lipoteichoic acid synthase: CFK37_04495, CFK37_00400, CFK37_14100.
- Phosphatidylglycerol + GroP-Gal-Glc-DAG => Polyglycerolphosphate lipoteichoic acid. n Phosphatidylglycerol + GroP-Gal-Glc-DAG <=> n 1,2-Diacyl-sn-glycerol + Polyglycerolphosphate lipoteichoic acid (R12813). Catalysed by lipoteichoic acid synthase: CFK37_04495, CFK37_00400, CFK37_14100.

[Other genes on the map]
- CFK37_08325: transcriptional regulator [K01005; EC 2.7.8.-]
- CFK37_10395: transcriptional regulator LytR [K01005; EC 2.7.8.-]
- CFK37_09020: transcriptional regulator LytR [K01005; EC 2.7.8.-]
- CFK37_11425: transcriptional regulator LytR [K01005; EC 2.7.8.-]
